Lipoprotein biosynthesis (signal peptide cleavage) in Roseovarius lutimaris

Class: Protein modification. Proteins placed by automatic annotation (unreviewed entries).

Other members. Genes: lspA (SAMN04487859_11277, A0A1I5DF93), lspA (SAMN04487859_12234, A0A1I5FVN6)
